AGORA2 Adlercreutzia equolifaciens ERR2221192: Fatty acid synthesis
Organism: Adlercreutzia equolifaciens ERR2221192
95 reactions and 12 genes.

- H+ + Malonyl-[acyl-carrier protein] + Octanoyl-ACP (n-C8:0ACP) → 3-Oxodecanoyl-[acyl-carrier protein] + acyl carrier protein + CO2 in the cytosol. 3-oxoacyl-[acyl-carrier-protein] synthase (n-C10:0) (EC 2.3.1.41), encoded by ERR2221192.contigs.RAST.CDS.1363 and ERR2221192.contigs.RAST.CDS.1358.
- 3-Oxodecanoyl-[acyl-carrier protein] + H+ + NADPH ⇌ (R)-3-Hydroxydecanoyl-[acyl-carrier protein] + NADP+ in the cytosol. 3-oxoacyl-[acyl-carrier-protein] reductase (n-C10:0) (EC 1.1.1.100), encoded by ERR2221192.contigs.RAST.CDS.1973 or ERR2221192.contigs.RAST.CDS.667 or ERR2221192.contigs.RAST.CDS.818 or ERR2221192.contigs.RAST.CDS.1362 or ERR2221192.contigs.RAST.CDS.613.
- 10-methyl-undecanoyl-ACP + H+ + Malonyl-[acyl-carrier protein] → 12-methyl-3-oxo-tridecanoyl-ACP + acyl carrier protein + CO2 in the cytosol. 10-methyl-undecanoyl-ACPmalonyl-[acyl-carrier-protein] C-acyltransferase (decarboxylating) (EC 2.3.1.41), encoded by ERR2221192.contigs.RAST.CDS.1358 and ERR2221192.contigs.RAST.CDS.1363.
- 12-methyl-3-oxo-tridecanoyl-ACP + H+ + NADPH ⇌ 12-methyl-3-hydroxy-tridecanoyl-ACP + NADP+ in the cytosol. 12-methyl-3-oxo-tridecanoyl-ACPNADP+ oxidoreductase (EC 1.1.1.100), encoded by ERR2221192.contigs.RAST.CDS.613 or ERR2221192.contigs.RAST.CDS.1362 or ERR2221192.contigs.RAST.CDS.667 or ERR2221192.contigs.RAST.CDS.1973 or ERR2221192.contigs.RAST.CDS.818.
- Decanoyl-ACP (n-C10:0ACP) + H+ + Malonyl-[acyl-carrier protein] → 3-Oxododecanoyl-[acyl-carrier protein] + acyl carrier protein + CO2 in the cytosol. 3-oxoacyl-[acyl-carrier-protein] synthase (n-C12:0) (EC 2.3.1.41), encoded by ERR2221192.contigs.RAST.CDS.1358 and ERR2221192.contigs.RAST.CDS.1363.
- 3-Oxododecanoyl-[acyl-carrier protein] + H+ + NADPH ⇌ (R)-3-Hydroxydodecanoyl-[acyl-carrier protein] + NADP+ in the cytosol. 3-oxoacyl-[acyl-carrier-protein] reductase (n-C12:0) (EC 1.1.1.100), encoded by ERR2221192.contigs.RAST.CDS.613 or ERR2221192.contigs.RAST.CDS.1362 or ERR2221192.contigs.RAST.CDS.667 or ERR2221192.contigs.RAST.CDS.1973 or ERR2221192.contigs.RAST.CDS.818.
- 12-methyl-tridecanoyl-ACP + H+ + Malonyl-[acyl-carrier protein] → 14-methyl-3-oxo-pentadecanoyl-ACP + acyl carrier protein + CO2 in the cytosol. 12-methyl-tridecanoyl-ACPmalonyl-[acyl-carrier-protein] C-acyltransferase (decarboxylating) (EC 2.3.1.41), encoded by ERR2221192.contigs.RAST.CDS.1358 and ERR2221192.contigs.RAST.CDS.1363.
- 14-methyl-3-oxo-pentadecanoyl-ACP + H+ + NADPH ⇌ 14-methyl-3-hydroxy-pentadecanoyl-ACP + NADP+ in the cytosol. 14-methyl-3-oxo-pentadecanoyl-ACPNADP+ oxidoreductase (EC 1.1.1.100), encoded by ERR2221192.contigs.RAST.CDS.613 or ERR2221192.contigs.RAST.CDS.1362 or ERR2221192.contigs.RAST.CDS.667 or ERR2221192.contigs.RAST.CDS.1973 or ERR2221192.contigs.RAST.CDS.818.
- Dodecanoyl-ACP (n-C12:0ACP) + H+ + Malonyl-[acyl-carrier protein] → 3-Oxotetradecanoyl-[acyl-carrier protein] + acyl carrier protein + CO2 in the cytosol. 3-oxoacyl-[acyl-carrier-protein] synthase (n-C14:0) (EC 2.3.1.41), encoded by ERR2221192.contigs.RAST.CDS.1358 and ERR2221192.contigs.RAST.CDS.1363.
- 3-Oxotetradecanoyl-[acyl-carrier protein] + H+ + NADPH ⇌ (R)-3-Hydroxytetradecanoyl-[acyl-carrier protein] + NADP+ in the cytosol. 3-oxoacyl-[acyl-carrier-protein] reductase (n-C14:0) (EC 1.1.1.100), encoded by ERR2221192.contigs.RAST.CDS.613 or ERR2221192.contigs.RAST.CDS.1362 or ERR2221192.contigs.RAST.CDS.667 or ERR2221192.contigs.RAST.CDS.1973 or ERR2221192.contigs.RAST.CDS.818.
- H+ + Malonyl-[acyl-carrier protein] + Myristoyl-ACP (n-C14:0ACP) → 3-Oxohexadecanoyl-[acyl-carrier protein] + acyl carrier protein + CO2 in the cytosol. 3-oxoacyl-[acyl-carrier-protein] synthase (n-C16:0) (EC 2.3.1.41), encoded by ERR2221192.contigs.RAST.CDS.1363 and ERR2221192.contigs.RAST.CDS.1358.
- 3-Oxohexadecanoyl-[acyl-carrier protein] + H+ + NADPH ⇌ R-3-hydroxypalmitoyl-[acyl-carrier protein] + NADP+ in the cytosol. 3-oxoacyl-[acyl-carrier-protein] reductase (n-C16:0) (EC 1.1.1.100), encoded by ERR2221192.contigs.RAST.CDS.613 or ERR2221192.contigs.RAST.CDS.1362 or ERR2221192.contigs.RAST.CDS.1973 or ERR2221192.contigs.RAST.CDS.667 or ERR2221192.contigs.RAST.CDS.818.
- H+ + Malonyl-[acyl-carrier protein] + Palmitoyl-ACP (n-C16:0ACP) → 3-Oxooctadecanoyl-[acyl-carrier protein] + acyl carrier protein + CO2 in the cytosol. 3-oxoacyl-[acyl-carrier-protein] synthase (n-C18:0) (EC 2.3.1.41), encoded by ERR2221192.contigs.RAST.CDS.1363 and ERR2221192.contigs.RAST.CDS.1358.
- 3-Oxooctadecanoyl-[acyl-carrier protein] + H+ + NADPH ⇌ (R)-3-Hydroxyoctadecanoyl-[acyl-carrier protein] + NADP+ in the cytosol. 3-oxoacyl-[acyl-carrier-protein] reductase (n-C18:0) (EC 1.1.1.100), encoded by ERR2221192.contigs.RAST.CDS.667 or ERR2221192.contigs.RAST.CDS.1973 or ERR2221192.contigs.RAST.CDS.818 or ERR2221192.contigs.RAST.CDS.613 or ERR2221192.contigs.RAST.CDS.1362.
- 2-methylpropionyl-ACP,isobutyryl-ACP + H+ + Malonyl-[acyl-carrier protein] → 4-methyl-3-oxo-pentanoyl-ACP + acyl carrier protein + CO2 in the cytosol. 2-methylpropionyl-ACPmalonyl-[acyl-carrier-protein] C-acyltransferase (decarboxylating) (EC 2.3.1.41), encoded by ERR2221192.contigs.RAST.CDS.1363 and ERR2221192.contigs.RAST.CDS.1358.
- 4-methyl-3-oxo-pentanoyl-ACP + H+ + NADPH ⇌ 4-methyl-3-hydroxy-pentanoyl-ACP + NADP+ in the cytosol. 4-methyl-3-oxo-pentanoyl-ACPNADP+ oxidoreductase (EC 1.1.1.100), encoded by ERR2221192.contigs.RAST.CDS.613 or ERR2221192.contigs.RAST.CDS.1362 or ERR2221192.contigs.RAST.CDS.667 or ERR2221192.contigs.RAST.CDS.1973 or ERR2221192.contigs.RAST.CDS.818.
- 3-methylbutanoyl-ACP,isovaleryl-ACP + H+ + Malonyl-[acyl-carrier protein] → 5-methyl-3-oxo-hexanoyl-ACP + acyl carrier protein + CO2 in the cytosol. 3-methylbutanoyl-ACPmalonyl-[acyl-carrier-protein] C-acyltransferase (decarboxylating) (EC 2.3.1.41), encoded by ERR2221192.contigs.RAST.CDS.1363 and ERR2221192.contigs.RAST.CDS.1358.
- 5-methyl-3-oxo-hexanoyl-ACP + H+ + NADPH ⇌ 5-methyl-3-hydroxy-hexanoyl-ACP + NADP+ in the cytosol. 5-methyl-3-oxo-hexanoyl-ACPNADP+ oxidoreductase (EC 1.1.1.100), encoded by ERR2221192.contigs.RAST.CDS.1973 or ERR2221192.contigs.RAST.CDS.667 or ERR2221192.contigs.RAST.CDS.818 or ERR2221192.contigs.RAST.CDS.613 or ERR2221192.contigs.RAST.CDS.1362.
- 5-methyl-3-hydroxy-hexanoyl-ACP → 5-methyl-trans-hex-2-enoyl-ACP + H2O in the cytosol. 5-methyl-3-hydroxy-hexanoyl-ACP hydro-lyase (EC 4.2.1.59), no gene assigned.
- 5-methyl-trans-hex-2-enoyl-ACP + H+ + NADPH → 5-methyl-hexanoyl-ACP + NADP+ in the cytosol. 5mthex2eACP[c][e]:nad[c]P+ oxidoreductase (A-specific) (EC 1.3.1.10), no gene assigned.
- 5-methyl-hexanoyl-ACP + H+ + Malonyl-[acyl-carrier protein] → 7-methyl-3-oxo-octanoyl-ACP + acyl carrier protein + CO2 in the cytosol. 5-methyl-hexanoyl-ACPmalonyl-[acyl-carrier-protein] C-acyltransferase (decarboxylating) (EC 2.3.1.41), encoded by ERR2221192.contigs.RAST.CDS.1363 and ERR2221192.contigs.RAST.CDS.1358.
- 7-methyl-3-oxo-octanoyl-ACP + H+ + NADPH ⇌ 7-methyl-3-hydroxy-octanoyl-ACP + NADP+ in the cytosol. 7-methyl-3-oxo-octanoyl-ACPNADP+ oxidoreductase (EC 1.1.1.100), encoded by ERR2221192.contigs.RAST.CDS.1362 or ERR2221192.contigs.RAST.CDS.613 or ERR2221192.contigs.RAST.CDS.667 or ERR2221192.contigs.RAST.CDS.1973 or ERR2221192.contigs.RAST.CDS.818.
- 7-methyl-3-hydroxy-octanoyl-ACP → 7-methyl-trans-oct-2-enoyl-ACP + H2O in the cytosol. 7-methyl-3-hydroxy-octanoyl-ACP hydro-lyase (EC 4.2.1.59), no gene assigned.
- 7-methyl-trans-oct-2-enoyl-ACP + H+ + NADPH → 7-methyl-octanoyl-ACP + NADP+ in the cytosol. 7mtoct2eACP[c][e]:nad[c]P+ oxidoreductase (A-specific) (EC 1.3.1.10), no gene assigned.
- 7-methyl-octanoyl-ACP + H+ + Malonyl-[acyl-carrier protein] → 9-methyl-3-oxo-decanoyl-ACP + acyl carrier protein + CO2 in the cytosol. 7-methyl-octanoyl-ACPmalonyl-[acyl-carrier-protein] C-acyltransferase (decarboxylating) (EC 2.3.1.41), encoded by ERR2221192.contigs.RAST.CDS.1358 and ERR2221192.contigs.RAST.CDS.1363.
- 9-methyl-3-oxo-decanoyl-ACP + H+ + NADPH ⇌ 9-methyl-3-hydroxy-decanoyl-ACP + NADP+ in the cytosol. 9-methyl-3-oxo-decanoyl-ACPNADP+ oxidoreductase (EC 1.1.1.100), encoded by ERR2221192.contigs.RAST.CDS.1362 or ERR2221192.contigs.RAST.CDS.613 or ERR2221192.contigs.RAST.CDS.1973 or ERR2221192.contigs.RAST.CDS.667 or ERR2221192.contigs.RAST.CDS.818.
- 9-methyl-3-hydroxy-decanoyl-ACP → 9-methyl-trans-dec-2-enoyl-ACP + H2O in the cytosol. 9-methyl-3-hydroxy-decanoyl-ACP hydro-lyase (EC 4.2.1.59), no gene assigned.
- 9-methyl-trans-dec-2-enoyl-ACP + H+ + NADH → 9-methyl-decanoyl-ACP + NAD+ in the cytosol. 9-methyl-trans-dec-2-enoyl-ACPNAD+ oxidoreductase (A-specific) (EC 1.3.1.9), no gene assigned.
- 9-methyl-decanoyl-ACP + H+ + Malonyl-[acyl-carrier protein] → 11-methyl-3-oxo-dodecanoyl-ACP + acyl carrier protein + CO2 in the cytosol. 9-methyl-decanoyl-ACPmalonyl-[acyl-carrier-protein] C-acyltransferase (decarboxylating) (EC 2.3.1.41), encoded by ERR2221192.contigs.RAST.CDS.1358 and ERR2221192.contigs.RAST.CDS.1363.
- 11-methyl-3-oxo-dodecanoyl-ACP + H+ + NADPH ⇌ 11-methyl-3-hydroxy-dodecanoyl-ACP + NADP+ in the cytosol. 11-methyl-3-oxo-dodecanoyl-ACPNADP+ oxidoreductase (EC 1.1.1.100), encoded by ERR2221192.contigs.RAST.CDS.613 or ERR2221192.contigs.RAST.CDS.1362 or ERR2221192.contigs.RAST.CDS.1973 or ERR2221192.contigs.RAST.CDS.667 or ERR2221192.contigs.RAST.CDS.818.
- 11-methyl-3-hydroxy-dodecanoyl-ACP → 11-methyl-trans-dodec-2-enoyl-ACP + H2O in the cytosol. 11-methyl-3-hydroxy-dodecanoyl-ACP hydro-lyase (EC 4.2.1.59), no gene assigned.
- 11-methyl-trans-dodec-2-enoyl-ACP + H+ + NADH → 11-methyl-dodecanoyl-ACP + NAD+ in the cytosol. 11-methyl-trans-dodec-2-enoyl-ACPNAD+ oxidoreductase (A-specific) (EC 1.3.1.9), no gene assigned.
- 11-methyl-dodecanoyl-ACP + H+ + Malonyl-[acyl-carrier protein] → 13-methyl-3-oxo-tetra-decanoyl-ACP + acyl carrier protein + CO2 in the cytosol. 11-methyl-dodecanoyl-ACPmalonyl-[acyl-carrier-protein] C-acyltransferase (decarboxylating) (EC 2.3.1.41), encoded by ERR2221192.contigs.RAST.CDS.1363 and ERR2221192.contigs.RAST.CDS.1358.
- 13-methyl-3-oxo-tetra-decanoyl-ACP + H+ + NADPH ⇌ 13-methyl-3-hydroxy-tetra-decanoyl-ACP + NADP+ in the cytosol. 13-methyl-3-oxo-tetra-decanoyl-ACPNADP+ oxidoreductase (EC 1.1.1.100), encoded by ERR2221192.contigs.RAST.CDS.1362 or ERR2221192.contigs.RAST.CDS.613 or ERR2221192.contigs.RAST.CDS.818 or ERR2221192.contigs.RAST.CDS.1973 or ERR2221192.contigs.RAST.CDS.667.
- 13-methyl-3-hydroxy-tetra-decanoyl-ACP → 13-methyl-trans-tetra-dec-2-enoyl-ACP + H2O in the cytosol. 13-methyl-3-hydroxy-tetra-decanoyl-ACP hydro-lyase (EC 4.2.1.59), no gene assigned.
- 13-methyl-trans-tetra-dec-2-enoyl-ACP + H+ + NADH → 13-methyl-tetra-decanoyl-ACP + NAD+ in the cytosol. 13-methyl-trans-tetra-dec-2-enoyl-ACPNAD+ oxidoreductase (A-specific) (EC 1.3.1.9), no gene assigned.
- 13-methyl-tetra-decanoyl-ACP + H+ + Malonyl-[acyl-carrier protein] → 15-methyl-3-oxo-hexa-decanoyl-ACP + acyl carrier protein + CO2 in the cytosol. 13-methyl-tetra-decanoyl-ACPmalonyl-[acyl-carrier-protein] C-acyltransferase (decarboxylating) (EC 2.3.1.41), encoded by ERR2221192.contigs.RAST.CDS.1363 and ERR2221192.contigs.RAST.CDS.1358.
- 15-methyl-3-oxo-hexa-decanoyl-ACP + H+ + NADPH ⇌ 15-methyl-3-hydroxy-hexa-decanoyl-ACP + NADP+ in the cytosol. 15-methyl-3-oxo-hexa-decanoyl-ACPNADP+ oxidoreductase (EC 1.1.1.100), encoded by ERR2221192.contigs.RAST.CDS.818 or ERR2221192.contigs.RAST.CDS.1973 or ERR2221192.contigs.RAST.CDS.667 or ERR2221192.contigs.RAST.CDS.613 or ERR2221192.contigs.RAST.CDS.1362.
- 15-methyl-3-hydroxy-hexa-decanoyl-ACP → 15-methyl-trans-hexa-dec-2-enoyl-ACP + H2O in the cytosol. 15-methyl-3-hydroxy-hexa-decanoyl-ACP hydro-lyase (EC 4.2.1.59), no gene assigned.
- 15-methyl-trans-hexa-dec-2-enoyl-ACP + H+ + NADPH → 15-methyl-hexa-decanoyl-ACP + NADP+ in the cytosol. 15mtpalm2eACP[c][e]:nad[c]P+ oxidoreductase (A-specific) (EC 1.3.1.10), no gene assigned.
- 2-methylbutanoyl-ACP,2-methylbutyryl-ACP + H+ + Malonyl-[acyl-carrier protein] → 4-methyl-3-oxo-hexanoyl-ACP + acyl carrier protein + CO2 in the cytosol. 4-methyl-3-oxo-hexanoyl-ACPmalonyl-[acyl-carrier-protein] C-acyltransferase (decarboxylating) (EC 2.3.1.41), encoded by ERR2221192.contigs.RAST.CDS.1358 and ERR2221192.contigs.RAST.CDS.1363.
- 4-methyl-3-oxo-hexanoyl-ACP + H+ + NADPH ⇌ 4-methyl-3-hydroxy-hexanoyl-ACP + NADP+ in the cytosol. 4-methyl-3-oxo-hexanoyl-ACPNADP+ oxidoreductase (EC 1.1.1.100), encoded by ERR2221192.contigs.RAST.CDS.1362 or ERR2221192.contigs.RAST.CDS.613 or ERR2221192.contigs.RAST.CDS.667 or ERR2221192.contigs.RAST.CDS.1973 or ERR2221192.contigs.RAST.CDS.818.
- 4-methyl-3-hydroxy-hexanoyl-ACP → 4-methyl-trans-hex-2-enoyl-ACP + H2O in the cytosol. 4-methyl-3-hydroxy-hexanoyl-ACP hydro-lyase (EC 4.2.1.59), no gene assigned.
- 4-methyl-trans-hex-2-enoyl-ACP + H+ + NADPH → 4-methyl-hexanoyl-ACP + NADP+ in the cytosol. 4mthex2eACP[c][e]:nad[c]P+ oxidoreductase (A-specific) (EC 1.3.1.10), no gene assigned.
- 4-methyl-hexanoyl-ACP + H+ + Malonyl-[acyl-carrier protein] → 6-methyl-3-oxo-octanoyl-ACP + acyl carrier protein + CO2 in the cytosol. 4-methyl-hexanoyl-ACPmalonyl-[acyl-carrier-protein] C-acyltransferase (decarboxylating) (EC 2.3.1.41), encoded by ERR2221192.contigs.RAST.CDS.1363 and ERR2221192.contigs.RAST.CDS.1358.
- 6-methyl-3-oxo-octanoyl-ACP + H+ + NADPH ⇌ 6-methyl-3-hydroxy-octanoyl-ACP + NADP+ in the cytosol. 6-methyl-3-oxo-octanoyl-ACPNADP+ oxidoreductase (EC 1.1.1.100), encoded by ERR2221192.contigs.RAST.CDS.818 or ERR2221192.contigs.RAST.CDS.667 or ERR2221192.contigs.RAST.CDS.1973 or ERR2221192.contigs.RAST.CDS.1362 or ERR2221192.contigs.RAST.CDS.613.
- 6-methyl-3-hydroxy-octanoyl-ACP → 6-methyl-trans-oct-2-enoyl-ACP + H2O in the cytosol. 6-methyl-3-hydroxy-octanoyl-ACP hydro-lyase (EC 4.2.1.59), no gene assigned.
- 6-methyl-trans-oct-2-enoyl-ACP + H+ + NADH → 6-methyl-octanoyl-ACP + NAD+ in the cytosol. 6-methyl-trans-oct-2-enoyl-ACPNAD+ oxidoreductase (A-specific) (EC 1.3.1.9), no gene assigned.
- 6-methyl-octanoyl-ACP + H+ + Malonyl-[acyl-carrier protein] → 8-methyl-3-oxo-decanoyl-ACP + acyl carrier protein + CO2 in the cytosol. 6-methyl-octanoyl-ACPmalonyl-[acyl-carrier-protein] C-acyltransferase (decarboxylating) (EC 2.3.1.41), encoded by ERR2221192.contigs.RAST.CDS.1363 and ERR2221192.contigs.RAST.CDS.1358.
- 8-methyl-3-oxo-decanoyl-ACP + H+ + NADPH ⇌ 8-methyl-3-hydroxy-decanoyl-ACP + NADP+ in the cytosol. 8-methyl-3-oxo-decanoyl-ACPNADP+ oxidoreductase (EC 1.1.1.100), encoded by ERR2221192.contigs.RAST.CDS.613 or ERR2221192.contigs.RAST.CDS.1362 or ERR2221192.contigs.RAST.CDS.818 or ERR2221192.contigs.RAST.CDS.667 or ERR2221192.contigs.RAST.CDS.1973.
- 8-methyl-3-hydroxy-decanoyl-ACP → 8-methyl-trans-dec-2-enoyl-ACP + H2O in the cytosol. 8-methyl-3-hydroxy-decanoyl-ACP hydro-lyase (EC 4.2.1.59), no gene assigned.
- 8-methyl-trans-dec-2-enoyl-ACP + H+ + NADH → 8-methyl-decanoyl-ACP + NAD+ in the cytosol. 8-methyl-trans-dec-2-enoyl-ACPNAD+ oxidoreductase (A-specific) (EC 1.3.1.9), no gene assigned.
- 8-methyl-decanoyl-ACP + H+ + Malonyl-[acyl-carrier protein] → 10-methyl-3-oxo-dodecanoyl-ACP + acyl carrier protein + CO2 in the cytosol. 8-methyl-decanoyl-ACPmalonyl-[acyl-carrier-protein] C-acyltransferase (decarboxylating) (EC 2.3.1.41), encoded by ERR2221192.contigs.RAST.CDS.1363 and ERR2221192.contigs.RAST.CDS.1358.
- 10-methyl-3-oxo-dodecanoyl-ACP + H+ + NADPH ⇌ 10-methyl-3-hydroxy-dodecanoyl-ACP + NADP+ in the cytosol. 10-methyl-3-oxo-dodecanoyl-ACPNADP+ oxidoreductase (EC 1.1.1.100), encoded by ERR2221192.contigs.RAST.CDS.1362 or ERR2221192.contigs.RAST.CDS.613 or ERR2221192.contigs.RAST.CDS.667 or ERR2221192.contigs.RAST.CDS.1973 or ERR2221192.contigs.RAST.CDS.818.
- 10-methyl-3-hydroxy-dodecanoyl-ACP → 10-methyl-trans-dodec-2-enoyl-ACP + H2O in the cytosol. 10-methyl-3-hydroxy-dodecanoyl-ACP hydro-lyase (EC 4.2.1.59), no gene assigned.
- 10-methyl-trans-dodec-2-enoyl-ACP + H+ + NADPH → 10-methyl-dodecanoyl-ACP + NADP+ in the cytosol. 10mtddec2eACP[c][e]:nad[c]P+ oxidoreductase (A-specific) (EC 1.3.1.10), no gene assigned.
- 10-methyl-dodecanoyl-ACP + H+ + Malonyl-[acyl-carrier protein] → 12-methyl-3-oxo-tetra-decanoyl-ACP + acyl carrier protein + CO2 in the cytosol. 10-methyl-dodecanoyl-ACPmalonyl-[acyl-carrier-protein] C-acyltransferase (decarboxylating) (EC 2.3.1.41), encoded by ERR2221192.contigs.RAST.CDS.1363 and ERR2221192.contigs.RAST.CDS.1358.
- 12-methyl-3-oxo-tetra-decanoyl-ACP + H+ + NADPH ⇌ 12-methyl-3-hydroxy-tetra-decanoyl-ACP + NADP+ in the cytosol. 12-methyl-3-oxo-tetra-decanoyl-ACPNADP+ oxidoreductase (EC 1.1.1.100), encoded by ERR2221192.contigs.RAST.CDS.1973 or ERR2221192.contigs.RAST.CDS.667 or ERR2221192.contigs.RAST.CDS.818 or ERR2221192.contigs.RAST.CDS.1362 or ERR2221192.contigs.RAST.CDS.613.
- 12-methyl-3-hydroxy-tetra-decanoyl-ACP → 12-methyl-trans-tetra-dec-2-enoyl-ACP + H2O in the cytosol. 12-methyl-3-hydroxy-tetra-decanoyl-ACP hydro-lyase (EC 4.2.1.59), no gene assigned.
- 12-methyl-trans-tetra-dec-2-enoyl-ACP + H+ + NADH → 12-methyl-tetra-decanoyl-ACP + NAD+ in the cytosol. 12-methyl-trans-tetra-dec-2-enoyl-ACPNAD+ oxidoreductase (A-specific) (EC 1.3.1.9), no gene assigned.
- 12-methyl-tetra-decanoyl-ACP + H+ + Malonyl-[acyl-carrier protein] → 14-methyl-3-oxo-hexa-decanoyl-ACP + acyl carrier protein + CO2 in the cytosol. 12-methyl-tetra-decanoyl-ACPmalonyl-[acyl-carrier-protein] C-acyltransferase (decarboxylating) (EC 2.3.1.41), encoded by ERR2221192.contigs.RAST.CDS.1358 and ERR2221192.contigs.RAST.CDS.1363.
- 14-methyl-3-oxo-hexa-decanoyl-ACP + H+ + NADPH ⇌ 14-methyl-3-hydroxy-hexa-decanoyl-ACP + NADP+ in the cytosol. 14-methyl-3-oxo-hexa-decanoyl-ACPNADP+ oxidoreductase (EC 1.1.1.100), encoded by ERR2221192.contigs.RAST.CDS.818 or ERR2221192.contigs.RAST.CDS.1973 or ERR2221192.contigs.RAST.CDS.667 or ERR2221192.contigs.RAST.CDS.613 or ERR2221192.contigs.RAST.CDS.1362.
- 14-methyl-3-hydroxy-hexa-decanoyl-ACP → 14-methyl-trans-hexa-dec-2-enoyl-ACP + H2O in the cytosol. 14-methyl-3-hydroxy-hexa-decanoyl-ACP hydro-lyase (EC 4.2.1.59), no gene assigned.
- 14-methyl-trans-hexa-dec-2-enoyl-ACP + H+ + NADPH → 14-methyl-hexa-decanoyl-ACP + NADP+ in the cytosol. 14mtpalm2eACP[c][e]:nad[c]P+ oxidoreductase (A-specific) (EC 1.3.1.10), no gene assigned.
- 4-methyl-pentanoyl-ACP + H+ + Malonyl-[acyl-carrier protein] → 6-methyl-3-oxo-heptanoyl-ACP + acyl carrier protein + CO2 in the cytosol. 4-methyl-pentanoyl-ACPmalonyl-[acyl-carrier-protein] C-acyltransferase (decarboxylating) (EC 2.3.1.41), encoded by ERR2221192.contigs.RAST.CDS.1363 and ERR2221192.contigs.RAST.CDS.1358.
- 6-methyl-3-oxo-heptanoyl-ACP + H+ + NADPH ⇌ 6-methyl-3-hydroxy-heptanoyl-ACP + NADP+ in the cytosol. 6-methyl-3-oxo-heptanoyl-ACPNADP+ oxidoreductase (EC 1.1.1.100), encoded by ERR2221192.contigs.RAST.CDS.667 or ERR2221192.contigs.RAST.CDS.1973 or ERR2221192.contigs.RAST.CDS.818 or ERR2221192.contigs.RAST.CDS.613 or ERR2221192.contigs.RAST.CDS.1362.
- Butyryl-ACP (n-C4:0ACP) + H+ + Malonyl-[acyl-carrier protein] → 3-Oxohexanoyl-[acyl-carrier protein] + acyl carrier protein + CO2 in the cytosol. 3-oxoacyl-[acyl-carrier-protein] synthase (n-C6:0) (EC 2.3.1.41), encoded by ERR2221192.contigs.RAST.CDS.1358 and ERR2221192.contigs.RAST.CDS.1363.
- 3-Oxohexanoyl-[acyl-carrier protein] + H+ + NADPH ⇌ (R)-3-Hydroxyhexanoyl-[acyl-carrier protein] + NADP+ in the cytosol. 3-oxoacyl-[acyl-carrier-protein] reductase (n-C6:0) (EC 1.1.1.100), encoded by ERR2221192.contigs.RAST.CDS.667 or ERR2221192.contigs.RAST.CDS.1973 or ERR2221192.contigs.RAST.CDS.818 or ERR2221192.contigs.RAST.CDS.1362 or ERR2221192.contigs.RAST.CDS.613.
- 6-methyl-heptanoyl-ACP + H+ + Malonyl-[acyl-carrier protein] → 8-methyl-3-oxo-nonanoyl-ACP + acyl carrier protein + CO2 in the cytosol. 6-methyl-heptanoyl-ACPmalonyl-[acyl-carrier-protein] C-acyltransferase (decarboxylating) (EC 2.3.1.41), encoded by ERR2221192.contigs.RAST.CDS.1358 and ERR2221192.contigs.RAST.CDS.1363.
- 8-methyl-3-oxo-nonanoyl-ACP + H+ + NADPH ⇌ 8-methyl-3-hydroxy-nonanoyl-ACP + NADP+ in the cytosol. 8-methyl-3-oxo-nonanoyl-ACPNADP+ oxidoreductase (EC 1.1.1.100), encoded by ERR2221192.contigs.RAST.CDS.667 or ERR2221192.contigs.RAST.CDS.1973 or ERR2221192.contigs.RAST.CDS.818 or ERR2221192.contigs.RAST.CDS.1362 or ERR2221192.contigs.RAST.CDS.613.
- H+ + Hexanoyl-ACP (n-C6:0ACP) + Malonyl-[acyl-carrier protein] → 3-Oxooctanoyl-[acyl-carrier protein] + acyl carrier protein + CO2 in the cytosol. 3-oxoacyl-[acyl-carrier-protein] synthase (n-C8:0) (EC 2.3.1.41), encoded by ERR2221192.contigs.RAST.CDS.1358 and ERR2221192.contigs.RAST.CDS.1363.
- 3-Oxooctanoyl-[acyl-carrier protein] + H+ + NADPH ⇌ (R)-3-Hydroxyoctanoyl-[acyl-carrier protein] + NADP+ in the cytosol. 3-oxoacyl-[acyl-carrier-protein] reductase (n-C8:0) (EC 1.1.1.100), encoded by ERR2221192.contigs.RAST.CDS.667 or ERR2221192.contigs.RAST.CDS.1973 or ERR2221192.contigs.RAST.CDS.818 or ERR2221192.contigs.RAST.CDS.613 or ERR2221192.contigs.RAST.CDS.1362.
- 8-methyl-nonanoyl-ACP + H+ + Malonyl-[acyl-carrier protein] → 10-methyl-3-oxo-undecanoyl-ACP + acyl carrier protein + CO2 in the cytosol. 8-methyl-nonanoyl-ACPmalonyl-[acyl-carrier-protein] C-acyltransferase (decarboxylating) (EC 2.3.1.41), encoded by ERR2221192.contigs.RAST.CDS.1358 and ERR2221192.contigs.RAST.CDS.1363.
- 10-methyl-3-oxo-undecanoyl-ACP + H+ + NADPH ⇌ 10-methyl-3-hydroxy-undecanoyl-ACP + NADP+ in the cytosol. 10-methyl-3-oxo-undecanoyl-ACPNADP+ oxidoreductase (EC 1.1.1.100), encoded by ERR2221192.contigs.RAST.CDS.1973 or ERR2221192.contigs.RAST.CDS.667 or ERR2221192.contigs.RAST.CDS.818 or ERR2221192.contigs.RAST.CDS.613 or ERR2221192.contigs.RAST.CDS.1362.
- (S)-3-hydroxybutanoyl-CoA(4-) ⇌ crotonoyl-CoA(4-) + H2O in the cytosol. 3-hydroxyacyl-CoA dehydratase (3-hydroxybutanoyl-CoA) (EC 4.2.1.17), encoded by ERR2221192.contigs.RAST.CDS.2160.
- 2-Methylprop-2-enoyl-CoA + H2O → (S)-3-Hydroxyisobutyryl-CoA in the cytosol. 3-hydroxyacyl-CoA dehydratase (3-hydroxyisobutyryl-CoA) (EC 4.2.1.17), encoded by ERR2221192.contigs.RAST.CDS.2160.
- (S)-3-Hydroxyoctanoyl-CoA ⇌ H2O + trans-Oct-2-enoyl-CoA in the cytosol. 3-hydroxyacyl-CoA dehydratase (3-hydroxyoctanoyl-CoA) (EC 4.2.1.17), encoded by ERR2221192.contigs.RAST.CDS.2160.
- (S)-3-Hydroxydecanoyl-CoA ⇌ trans-Dec-2-enoyl-CoA + H2O in the cytosol. 3-hydroxyacyl-CoA dehydratase (3-hydroxydecanoyl-CoA) (EC 4.2.1.17), encoded by ERR2221192.contigs.RAST.CDS.2160.
- (S)-3-Hydroxydodecanoyl-CoA ⇌ trans-Dodec-2-enoyl-CoA + H2O in the cytosol. 3-hydroxyacyl-CoA dehydratase (3-hydroxydodecanoyl-CoA) (EC 4.2.1.17), encoded by ERR2221192.contigs.RAST.CDS.2160.
- (S)-3-Hydroxytetradecanoyl-CoA ⇌ H2O + trans-Tetradec-2-enoyl-CoA in the cytosol. 3-hydroxyacyl-CoA dehydratase (3-hydroxytetradecanoyl-CoA) (EC 4.2.1.17), encoded by ERR2221192.contigs.RAST.CDS.2160.
- (S)-3-Hydroxyhexadecanoyl-CoA ⇌ H2O + trans-Hexadec-2-enoyl-CoA in the cytosol. 3-hydroxyacyl-CoA dehydratase (3-hydroxyhexadecanoyl-CoA) (EC 4.2.1.17), encoded by ERR2221192.contigs.RAST.CDS.2160.
- 2-methylcrotonoyl-CoA(4-) + H2O ⇌ (2S,3S)-3-hydroxy-2-methylbutanoyl-CoA(4-) in the cytosol. 2-Methylprop-2-enoyl-CoA (2-Methylbut-2-enoyl-CoA) (EC 4.2.1.17), encoded by ERR2221192.contigs.RAST.CDS.2160.
- ATP + CoA + tetradecanoate (n-C14:0) → AMP + Diphosphate + Tetradecanoyl-CoA (n-C14:0CoA) in the cytosol. Fatty-Acid- Coenzyme A Ligase (Tetradecanoate) (EC 6.2.1.3), encoded by ERR2221192.contigs.RAST.CDS.2143 or ERR2221192.contigs.RAST.CDS.2158 or ERR2221192.contigs.RAST.CDS.1599 or ERR2221192.contigs.RAST.CDS.2159.
- ATP + CoA + Hexadecanoate (n-C16:0) → AMP + Palmitoyl-CoA (n-C16:0CoA) + Diphosphate in the cytosol. C160 Fatty Acid Activation (EC 6.2.1.3), encoded by ERR2221192.contigs.RAST.CDS.2158 or ERR2221192.contigs.RAST.CDS.2143 or ERR2221192.contigs.RAST.CDS.1599 or ERR2221192.contigs.RAST.CDS.2159.
- ATP + CoA + Hexadecenoate (n-C16:1) ⇌ AMP + Hexadecenoyl-CoA (n-C16:1CoA) + Diphosphate in the cytosol. Fatty-Acid- Coenzyme A Ligase (Hexadecenoate), encoded by ERR2221192.contigs.RAST.CDS.2159 or ERR2221192.contigs.RAST.CDS.2143 or ERR2221192.contigs.RAST.CDS.2158 or ERR2221192.contigs.RAST.CDS.1599.
- ATP + CoA + octadecanoate (n-C18:0) → AMP + Diphosphate + Stearoyl-CoA (n-C18:0CoA) in the cytosol. C180 Fatty Acid Activation (EC 6.2.1.3), encoded by ERR2221192.contigs.RAST.CDS.2159 or ERR2221192.contigs.RAST.CDS.1599 or ERR2221192.contigs.RAST.CDS.2158 or ERR2221192.contigs.RAST.CDS.2143.
- ATP + CoA + octadecenoate (n-C18:1) → AMP + Octadecenoyl-CoA (n-C18:1CoA) + Diphosphate in the cytosol. C181 Fatty Acid Activation (EC 6.2.1.3), encoded by ERR2221192.contigs.RAST.CDS.2159 or ERR2221192.contigs.RAST.CDS.1599 or ERR2221192.contigs.RAST.CDS.2158 or ERR2221192.contigs.RAST.CDS.2143.
- ATP + CoA + Fatty acid (Anteiso-C15:0) ⇌ fa4coa,Anteiso-C15:0 CoA Anteisopentadecanoyl-CoA + AMP + Diphosphate in the cytosol. fatty-acid--CoA ligase (ANTEISO15) (EC 6.2.1.3), encoded by ERR2221192.contigs.RAST.CDS.2143 or ERR2221192.contigs.RAST.CDS.2158 or ERR2221192.contigs.RAST.CDS.1599 or ERR2221192.contigs.RAST.CDS.2159.
- ATP + CoA + Fatty acid (Anteiso-C17:0) ⇌ fa12coa,Anteiso-C17:0 CoA Anteisoheptadecanoyl-CoA + AMP + Diphosphate in the cytosol. fatty-acid--CoA ligase (ANTEISO17) (EC 6.2.1.3), encoded by ERR2221192.contigs.RAST.CDS.2143 or ERR2221192.contigs.RAST.CDS.2158 or ERR2221192.contigs.RAST.CDS.1599 or ERR2221192.contigs.RAST.CDS.2159.
- ATP + CoA + Fatty acid (Iso-C14:0) ⇌ AMP + fa1coa,Iso-C14:0 CoA Isotetradecanoyl-CoA + Diphosphate in the cytosol. fatty-acid--CoA ligase (ISO14) (EC 6.2.1.3), encoded by ERR2221192.contigs.RAST.CDS.2158 or ERR2221192.contigs.RAST.CDS.2143 or ERR2221192.contigs.RAST.CDS.1599 or ERR2221192.contigs.RAST.CDS.2159.
- ATP + CoA + Fatty acid (Iso-C15:0) ⇌ AMP + fa3coa,Iso-C15:0 CoA Isopentadecanoyl-CoA + Diphosphate in the cytosol. fatty-acid--CoA ligase (ISO15) (EC 6.2.1.3), encoded by ERR2221192.contigs.RAST.CDS.2159 or ERR2221192.contigs.RAST.CDS.1599 or ERR2221192.contigs.RAST.CDS.2158 or ERR2221192.contigs.RAST.CDS.2143.
- ATP + CoA + Fatty acid (iso-C16:0) ⇌ AMP + fa6coa,Iso-C16:0 CoA Isohexadecanoyl-CoA + Diphosphate in the cytosol. fatty-acid--CoA ligase (ISO16) (EC 6.2.1.3), encoded by ERR2221192.contigs.RAST.CDS.2159 or ERR2221192.contigs.RAST.CDS.1599 or ERR2221192.contigs.RAST.CDS.2158 or ERR2221192.contigs.RAST.CDS.2143.
- ATP + CoA + Fatty acid (Iso-C17:0) ⇌ AMP + fa11coa, Iso-C17:0 CoA Isoheptadecanoyl-CoA + Diphosphate in the cytosol. fatty-acid--CoA ligase (ISO17) (EC 6.2.1.3), encoded by ERR2221192.contigs.RAST.CDS.2159 or ERR2221192.contigs.RAST.CDS.1599 or ERR2221192.contigs.RAST.CDS.2143 or ERR2221192.contigs.RAST.CDS.2158.
- Acetyl-ACP + H+ + Malonyl-[acyl-carrier protein] → acyl carrier protein + Acetoacetyl-ACP + CO2 in the cytosol. beta-ketoacyl-ACP synthase (EC 2.3.1.41), encoded by ERR2221192.contigs.RAST.CDS.1358 and ERR2221192.contigs.RAST.CDS.1363.
- Acetoacetyl-ACP + H+ + NADPH ⇌ (3R)-3-Hydroxyacyl-[acyl-carrier protein] + NADP+ in the cytosol. 3-oxoacyl-[acyl-carrier-protein] reductase (n-C4:0) (EC 1.1.1.100), encoded by ERR2221192.contigs.RAST.CDS.1362 or ERR2221192.contigs.RAST.CDS.613 or ERR2221192.contigs.RAST.CDS.818 or ERR2221192.contigs.RAST.CDS.1973 or ERR2221192.contigs.RAST.CDS.667.

Genes: ERR2221192.contigs.RAST.CDS.1973, ERR2221192.contigs.RAST.CDS.667, ERR2221192.contigs.RAST.CDS.818, ERR2221192.contigs.RAST.CDS.1362, ERR2221192.contigs.RAST.CDS.613, ERR2221192.contigs.RAST.CDS.1363, ERR2221192.contigs.RAST.CDS.1358, ERR2221192.contigs.RAST.CDS.2160, ERR2221192.contigs.RAST.CDS.2143, ERR2221192.contigs.RAST.CDS.2158, ERR2221192.contigs.RAST.CDS.1599, ERR2221192.contigs.RAST.CDS.2159